Organism: Trifolium pratense
Source: MapMan bin assignment (PLAZA 5.0)

Motility factor (2):
TPR.G2702, TPR.G9795

Accessory motility factor (1):
TPR.G14602

Actin filament-bundling factor (1):
TPR.G3373

Actin stability factor (2):
TPR.G12831, TPR.G7965

Actin stability co-factor (4):
TPR.G32039, TPR.G38863, TPR.G509, TPR.G9463

Actin filament reorganisation factor (1):
TPR.G12405

WEB1-PMI2 actin filament reorganisation complex (3):
TPR.G24155, TPR.G3756, TPR.G16546

MapMan bin: Cytoskeleton organisation > plastid movement
Identifier: 20.5
Parent bin: Cytoskeleton organisation
Child terms with annotated genes: Cytoskeleton organisation > plastid movement > motility factor (CHUP) (2); Cytoskeleton organisation > plastid movement > accessory motility factor (KAC) (1); Cytoskeleton organisation > plastid movement > actin filament-bundling factor (THRUMIN) (1); Cytoskeleton organisation > plastid movement > actin stability factor (PMI1) (2); Cytoskeleton organisation > plastid movement > actin stability co-factor (PMIR) (4); Cytoskeleton organisation > plastid movement > actin filament reorganisation factor (JAC1) (1); Cytoskeleton organisation > plastid movement > WEB1-PMI2 actin filament reorganisation complex (3)
